One subsystem of 2480810.8 (emmamglass/ProbioticsAndWomensHealth), a genome-scale metabolic model of Pseudoxanthomonas winnipegensis: 4 reactions and 4 genes.
The model file names no subsystems; reactions are grouped by the subsystem or pathway that their identifiers have in BiGG, VMH, KEGG or MetaCyc, so a group may be only a fragment of its pathway.
Gene identifiers with a prefix, such as fsi:Flexsi_0525, appear to be sequence matches in KEGG and can belong to other species.

reaction | equation | compartment | EC | gene rule | PMID
R07385 | Plasmenylethanolamine + H2O <=> Aminoethanol + 2-Acyl-1-(1-alkenyl)-sn-glycero-3-phosphate + H+ | cytosol | 3.1.4.4 | fsi:Flexsi_0525 | -
Plasmenylethanolamine ethanolamine phosphohydrolase | H2O + Plasmenylethanolamine <=> 1-Alkenyl-2-acylglycerol + H+ + Phosphoethanolamine | cytosol | 3.1.4.3 | psd:DSC_12570 or sct:SCAT_4900 | -
Plasmanylcholine 2-acylhydrolase | 1-Radyl-2-acyl-sn-glycero-3-phosphocholine + H2O <=> 1-Alkyl-sn-glycero-3-phosphocholine + Carboxylic acid + H+ | cytosol | 3.1.1.4 | psd:DSC_09655 | -
Plasmenylethanolamine 2-acylhydrolase | H2O + Plasmenylethanolamine <=> 1-Alkenylglycerophosphoethanolamine + Carboxylic acid + H+ | cytosol | 3.1.1.4 | psd:DSC_09655 | -

Subsystem: Ether lipid metabolism